Organism: Salvia miltiorrhiza Bunge
Source: RedsageCyc enzyme list, placed on PMN pathways by enzyme name (computationally predicted pathway/genome database)

Reactions in order:
1. thiosulfate + hydrogen cyanide => 2 H+ + sulfite + thiocyanate (EC 2.8.1.1; location: periplasm (sensu Gram-negative Bacteria), cytosol)
   enzyme: thiosulfate sulfurtransferase, encoded by SMIL_00022362, SMIL_00017012, SMIL_00005560, SMIL_00001013

Genes (4): SMIL_00022362, SMIL_00017012, SMIL_00005560, SMIL_00001013

The pathway described above is: thiosulfate disproportionation IV (rhodanese)

Identifier: PWY-5350
Pathway class: Thiosulfate Disproportionation
Evidence in the reference record: experimental

Summary (from the reference record of this pathway):
Cyanide may be produced in plants during a number of biochemical processes including cyanogenic glucoside degradation and ethylene biosynthesis I (plants) (rev in ). Cyanide is quite toxic and plants need mechanisms to protect themselves from this compound. β-cyanoalanine synthases appear to play a primary role in cyanide detoxification in plants (shown in the cyanide degradation pathway), however, other mechansims, such as the thiosulfanate disproportionation depicted in this pathway, may also be part of the cyanide detoxification process. Although the majority of cyanide may be actively metabolised by plants, cyanide may also contribute to the regulation of several plant processes such as ethylene biosynthesis, nitrate assimiliation, and seed germination. Arabidopsis plants have been shown to have thiosulfate sulfurtransferase activity that increases during the 5th and 6th week of the plant growth period [PMID 17408957]. Several sulfurtransferase enzymes have been shown to accept thiosulfate as a substrate in vitro, including ST1 (3-mercaptopyruvate sulfurtransferase), ST2 (3-mercaptopyruvate sulfurtransferase), and ST16 (sulfurtransferase), however, based on their low activity with this substrate, these are not good candidates for participating in this pathway in vivo [PMID 12482606, 10951223]. However, STR18 shows a high degree of activity in vitro [PMID 12482606] and its expression levels are only detectable in 5 and 6 week-old plants, closely matching the rise in thiosulfate sulfurtransferase activity observed in mature plants [PMID 17408957].
